Path2Models BMID000000141856: Pentose phosphate pathway
Organism: Brachypodium distachyon
19 reactions and 48 genes.
The model assigns no subsystems; reactions are grouped by the KEGG pathway of their KEGG reaction, so a group may be only a fragment of its pathway. Arrows are two-way because the pipeline did not curate directions.

1. D-fructose-1,6-bisphosphate D-glyceraldehyde-3-phosphate-lyase (glycerone-phosphate-forming) (MNXR2184_i), EC 4.1.2.13
   D-fructofuranose 1,6-bisphosphate(4-) <=> D-glyceraldehyde 3-phosphate + glycerone phosphate  (intracellular)
   Genes: LOC100825584 or LOC100832935 or LOC100834905 or LOC100836194

2. Sedoheptulose-7-phosphate:D-glyceraldehyde-3-phosphate glycolaldehyde transferase (MNXR56324_i), EC 2.2.1.1
   sedoheptulose 7-phosphate(2-) + D-glyceraldehyde 3-phosphate <=> D-xylulose 5-phosphate(2-) + D-ribose 5-phosphate  (intracellular)
   Genes: LOC100837200 or LOC100841910

3. ATP:D-ribose-5-phosphate diphosphotransferase (MNXR55861_i), EC 2.7.6.1
   H(+) + AMP + 5-phosphoribosyl diphosphate <=> ATP + D-ribose 5-phosphate  (intracellular)
   Genes: LOC100828171 or LOC104581906 or LOC100845512

4. ATP:D-ribose 5-phosphotransferase (MNXR57089_i), EC 2.7.1.15
   H(+) + ADP + D-ribose 5-phosphate <=> ATP + beta-D-ribose  (intracellular)
   Genes: LOC100823162

5. D-ribose-5-phosphate aldose-ketose-isomerase (MNXR55894_i), EC 5.3.1.20, 5.3.1.6
   D-ribulose 5-phosphate(2-) <=> D-ribose 5-phosphate  (intracellular)
   Genes: LOC100827533 or LOC100840549

6. D-Ribose 1,5-phosphomutase (MNXR55844_i), EC 5.4.2.2, 5.4.2.7
   alpha-D-ribose 1-phosphate(2-) <=> D-ribose 5-phosphate  (intracellular)
   Genes: LOC100838190 or LOC100841901

7. D-Ribulose-5-phosphate 3-epimerase (MNXR4653_i), EC 5.1.3.1
   D-xylulose 5-phosphate(2-) <=> D-ribulose 5-phosphate(2-)  (intracellular)
   Genes: LOC100826802 or LOC100841175

8. 6-phospho-D-gluconate:NADP+ 2-oxidoreductase (decarboxylating) (MNXR2793_i), EC 1.1.1.-, 1.1.1.44
   CO(2) + D-ribulose 5-phosphate(2-) + NADPH <=> 6-phosphonatooxy-D-gluconate + NADP(+)  (intracellular)
   Genes: LOC100835446 or LOC100836182

9. 6-Phospho-D-glucono-1,5-lactone lactonohydrolase (MNXR4190_i), EC 3.1.1.31
   H2O + 6-O-phosphono-D-glucono-1,5-lactone <=> H(+) + 6-phosphonatooxy-D-gluconate  (intracellular)
   Genes: LOC100836789 or LOC100838155 or LOC100845033

10. ATP:D-Gluconate 6-phosphotransferase (MNXR2794_i), EC 2.7.1.12
   H(+) + 6-phosphonatooxy-D-gluconate + ADP <=> ATP + D-gluconate  (intracellular)
   Genes: LOC100840455

11. D-glucose-6-phosphate:NADP+ 1-oxidoreductase (MNXR2456_i), EC 1.1.1.49
   H(+) + 6-O-phosphono-D-glucono-1,5-lactone + NADPH <=> NADP(+) + beta-D-glucose 6-phosphate(2-)  (intracellular)
   Genes: LOC100821040 or LOC100827539 or LOC100832069 or LOC100833239 or LOC100835037

12. alpha-D-Glucose 6-phosphate ketol-isomerase (MNXR6501_i), EC 5.1.3.15, 5.3.1.9
   alpha-D-glucose 6-phosphate(2-) <=> beta-D-glucose 6-phosphate(2-)  (intracellular)
   Genes: LOC100821500 or LOC100828035 or LOC100822970 or LOC100834458 or LOC100835217 or LOC100843931

13. D-Fructose 6-phosphate:D-glyceraldehyde-3-phosphate glycolaldehyde transferase (MNXR35646_i), EC 2.2.1.1
   D-xylulose 5-phosphate(2-) + D-erythrose 4-phosphate(2-) <=> D-glyceraldehyde 3-phosphate + beta-D-fructofuranose 6-phosphate(2-)  (intracellular)
   Genes: LOC100837200 or LOC100841910

14. sedoheptulose-7-phosphate:D-glyceraldehyde-3-phosphate glyceronetransferase (MNXR35645_i), EC 2.2.1.2
   D-erythrose 4-phosphate(2-) + beta-D-fructofuranose 6-phosphate(2-) <=> sedoheptulose 7-phosphate(2-) + D-glyceraldehyde 3-phosphate  (intracellular)
   Genes: LOC100830710 or LOC100844483

15. ATP:D-fructose-6-phosphate 1-phosphotransferase (MNXR39694_i), EC 2.7.1.11
   H(+) + D-fructofuranose 1,6-bisphosphate(4-) + ADP <=> ATP + beta-D-fructofuranose 6-phosphate(2-)  (intracellular)
   Genes: LOC100821809 or LOC100828068 or LOC100833338 or LOC100836478 or LOC100837013 or LOC100839985 or LOC100842872 or LOC100844561 or LOC100846104 or LOC100821589 or LOC100833448 or LOC100834106 or LOC100840857

16. D-Fructose-1,6-bisphosphate 1-phosphohydrolase (MNXR39683_i), EC 3.1.3.11
   H2O + D-fructofuranose 1,6-bisphosphate(4-) <=> beta-D-fructofuranose 6-phosphate(2-) + phosphate  (intracellular)
   Genes: LOC100821589 or LOC100833448 or LOC100834106 or LOC100840857 or LOC100821809 or LOC100828068 or LOC100833338 or LOC100836478 or LOC100837013 or LOC100839985 or LOC100842872 or LOC100844561 or LOC100846104

17. alpha-D-Glucose 6-phosphate ketol-isomerase (MNXR35757_i), EC 5.3.1.9
   beta-D-fructofuranose 6-phosphate(2-) <=> alpha-D-glucose 6-phosphate(2-)  (intracellular)
   Genes: LOC100821500 or LOC100828035

18. ADP:D-fructose-6-phosphate 1-phosphotransferase (MNXR39702_i), EC 2.7.1.146
   H(+) + AMP + D-fructofuranose 1,6-bisphosphate(4-) <=> ADP + beta-D-fructofuranose 6-phosphate(2-)  (intracellular)
   Genes: LOC100821589 or LOC100821809 or LOC100828068 or LOC100833338 or LOC100833448 or LOC100834106 or LOC100836478 or LOC100837013 or LOC100839985 or LOC100840857 or LOC100842872 or LOC100844561 or LOC100846104

19. R02750 (MNXR34453_i), EC 2.7.1.15
   H(+) + 2-deoxy-D-ribofuranose 5-phosphate(2-) + ADP <=> ATP + Deoxyribose  (intracellular)
   Genes: LOC100823162